Inositol phosphate metabolism in Brachyspira aalborgi 513A
Subsystem of AGORA2 Brachyspira aalborgi 513A, a genome-scale metabolic model of Brachyspira aalborgi 513A, version 2.01. It holds 3 reactions and 1 gene.

1. Myo-Inositol 1-Phosphatase (MI1PP), EC 3.1.3.25
   Water + 1D-myo-inositol 1-phosphate(2-) => myo-inositol + hydrogenphosphate  (cytosol)
   Genes: Brachyspira_aalborgi_513A__.RAST.CDS.448

2. Myo-Inositol 3-Phosphatase (MI3PP), EC 3.1.3.25
   Water + 1D-myo-inositol 3-phosphate(2-) => myo-inositol + hydrogenphosphate  (cytosol)
   Genes: Brachyspira_aalborgi_513A__.RAST.CDS.448

3. Myo-Inositol 4-Phosphatase (MI4PP), EC 3.1.3.25
   Water + 1D-myo-inositol 4-phosphate(2-) => myo-inositol + hydrogenphosphate  (cytosol)
   Genes: Brachyspira_aalborgi_513A__.RAST.CDS.448